# Other types of O-glycan biosynthesis - Bombyx mori (domestic silkworm)
KEGG pathway bmor00514
Organism: Bombyx mori (domestic silkworm) (Eukaryotes > Animals > Insects > Lepidoptera)
The steps and any description are KEGG's general ones. This genome's genes are matched to them by orthology.
Class: Metabolism > Glycan biosynthesis and metabolism

Reactions:
  UDP-alpha-D-galactose + Procollagen 5-hydroxy-L-lysine <=> UDP + 5-(D-Galactosyloxy)-L-lysine-procollagen (R03380, EC 2.4.1.50). Catalysed by collagen beta-1,O-galactosyltransferase: Cap-d3 (100141463).
  UDP-N-acetyl-D-galactosamine + [Protein]-L-serine <=> UDP + Tn antigen (R05907, EC 2.4.1.41). Catalysed by polypeptide N-acetylgalactosaminyltransferase: Pgant5 (101744145), 101735893, 101738790, Pgant9 (101736088), 101737401, 101736677, Pgant7 (101735613), 101738869.
  UDP-D-galactose + Tn antigen <=> UDP + Thomsen-Friedenreich antigen (R05908, EC 2.4.1.122). Catalysed by glycoprotein-N-acetylgalactosamine 3-beta-galactosyltransferase: C1GalTA (101746328).
  Dolichyl phosphate D-mannose + [Protein]-L-serine <=> Dolichyl phosphate + G13027 (R07620, EC 2.4.1.109). Catalysed by dolichyl-phosphate-mannose-protein mannosyltransferase: twisted (101741371), rt (101747223).
  UDP-D-xylose + G13051 <=> UDP + G03532 (R09290, EC 2.4.2.42). Catalysed by UDP-D-xylose:beta-D-glucoside alpha-1,3-D-xylosyltransferase: shams (101736966).
  GDP-L-fucose + [Protein]-L-serine <=> GDP + G13052 (R09295, EC 2.4.1.221). Catalysed by peptide-O-fucosyltransferase: pofut2 (692681), pofut1 (692614).
  UDP-N-acetyl-D-glucosamine + G13052 <=> UDP + G13053 (R09296, EC 2.4.1.222). Catalysed by fringe: Fng (100144549).
  UDP-N-acetyl-D-glucosamine + [Protein]-L-serine <=> UDP + G12573 (R09304, EC 2.4.1.255). Catalysed by protein O-GlcNAc transferase: sxc (101737525), 101740832; EGF domain-specific O-GlcNAc transferase: Eogt (101744474).
  UDP-D-glucose + [Protein]-L-serine <=> UDP + G13051 (R09315, EC 2.4.1.376). Catalysed by EGF-domain serine glucosyl/xylosyltransferase: 101746748.
  UDP-D-glucose + G13052 <=> UDP + G10981 (R09316, EC 2.4.1.-). Catalysed by UDP-glucose:O-linked fucose beta-1,3-glucosyltransferase: 101738405.
